Integrated stress response (ISR) signaling pathway - Pseudoalteromonas tetraodonis
KEGG pathway ptd04156
Organism: Pseudoalteromonas tetraodonis (Prokaryotes > Bacteria > other Gammaproteobacteria > Pseudoalteromonas)
Derived from the reference map by orthology, which does not show that the pathway is active here.
Class: Cellular Processes > Cell growth and death

[Genes]
  dnaK (PTET_b0538): molecular chaperone DnaK [K04043]
  groEL (PTET_a3247): chaperonin GroEL [K04077; EC 5.6.1.7]
  htpG (PTET_a2085): molecular chaperone HtpG [K04079]
